Organism: Rattus norvegicus (translated from human by orthology)
Evidence: text mining, prediction, high-throughput screens or automatic expansion of pathway diagrams; not curated as such by hand

Text-mined or predicted regulation:
1. Transcription factors without a cited paper, each regulates transcription of [this gene product]: A0A8I5ZMQ8, Egr1, Esr1, Fos, Foxp1, Tfap2c [PAZAR, DoRothEA confidence D]

Target: A6HNJ8
Identifier: A6HNJ8